Murein Recycling in Agromyces cerinus subsp cerinus DSM 8595
Subsystem of EMBL GEMs Agromyces cerinus subsp cerinus DSM 8595, a genome-scale metabolic model of Agromyces cerinus subsp cerinus DSM 8595. It holds 12 reactions and 12 genes.
The model file names no subsystems; reactions are grouped by the subsystem or pathway that their identifiers have in BiGG, VMH, KEGG or MetaCyc, so a group may be only a fragment of its pathway.

1. Murein D,D-endopeptidase (murein4px4p) (periplasm) (MDDEP1pp)
   H2O + Two disacharide linked murein units, tetrapeptide corsslinked tetrapeptide (A2pm->D-ala) (middle of chain) => Two linked disacharide tetrapeptide murein units (uncrosslinked, middle of chain)  (periplasm)
   Genes: WP_074258474.1 or WP_084183542.1

2. Murein lytic transglycosylase (murein4p4p) (periplasm) (MLTGY1pp)
   Two linked disacharide tetrapeptide murein units (uncrosslinked, middle of chain) => 2 N-Acetyl-D-glucosamine(anhydrous)N-Acetylmuramyl-tetrapeptide  (periplasm)

3. N-Acetyl-D-glucosamine(anhydrous)N-Acetylmuramyl-tetrapeptide amidase (periplasm) (AGM4PApp)
   N-Acetyl-D-glucosamine(anhydrous)N-Acetylmuramyl-tetrapeptide + H2O => L-alanine-D-glutamate-meso-2,6-diaminoheptanedioate-D-alanine + N-Acetyl-D-glucosamine(anhydrous)N-Acetylmuramic acid  (periplasm)

4. Tetrapeptide (LalaDgluMdapDala) transport via ABC system (periplasm) (4PEPTabcpp)
   ATP [cytosol] + H2O [cytosol] + L-alanine-D-glutamate-meso-2,6-diaminoheptanedioate-D-alanine [periplasm] => L-alanine-D-glutamate-meso-2,6-diaminoheptanedioate-D-alanine [cytosol] + ADP [cytosol] + H+ [cytosol] + Phosphate [cytosol]
   Genes: (WP_074258446.1 and WP_074259426.1 and WP_074261428.1 and WP_074261429.1 and WP_074261870.1) or (WP_074259426.1 and WP_074261428.1 and WP_074261429.1 and WP_074261869.1 and WP_074261870.1)

5. Tetrapeptide L,D-carboxypeptidase (4PCP)
   L-alanine-D-glutamate-meso-2,6-diaminoheptanedioate-D-alanine + H2O => L-alanine-D-glutamate-meso-2,6-diaminoheptanedioate + D-Alanine  (cytosol)
   Genes: WP_074259216.1

6. UDP-N-acetylmuramate:L-alanyl-gamma-D-glutamyl-meso-diaminopimelate ligase (UM3PL)
   L-alanine-D-glutamate-meso-2,6-diaminoheptanedioate + ATP + UDP-N-acetylmuramate => ADP + H+ + Phosphate + UDP-N-acetylmuramoyl-L-alanyl-D-gamma-glutamyl-meso-2,6-diaminopimelate  (cytosol)

7. GlcNAc-anhMurNAc tetrapeptide transport in via proton symport (periplasm) (AGM4Pt2pp)
   N-Acetyl-D-glucosamine(anhydrous)N-Acetylmuramyl-tetrapeptide [periplasm] + H+ [periplasm] => N-Acetyl-D-glucosamine(anhydrous)N-Acetylmuramyl-tetrapeptide [cytosol] + H+ [cytosol]

8. N-Acetyl-D-glucosamine(anhydrous)N-Acetylmuramyl-tetrapeptide beta -1,4-N-acetylglucosaminidase (AGM4PH)
   N-Acetyl-D-glucosamine(anhydrous)N-Acetylmuramyl-tetrapeptide + H2O => N-Acetyl-D-glucosamine + 1,6-anhydrous-N-Acetylmuramyl-tetrapeptide  (cytosol)
   Genes: WP_074259037.1 or WP_074260186.1

9. N-acetylglucosamine kinase (ACGAMK), EC 2.7.1.59
   N-Acetyl-D-glucosamine + ATP => N-Acetyl-D-glucosamine 6-phosphate + ADP + H+  (cytosol)

10. Anhydrous-N-Acetylmuramyl-tetrapeptide L,D-carboxypeptidase (AM4PCP)
   1,6-anhydrous-N-Acetylmuramyl-tetrapeptide + H2O => D-Alanine + 1,6-anhydrous-N-Acetylmuramyl-tripeptide  (cytosol)
   Genes: WP_074259216.1

11. Anhydrous-N-Acetylmuramyl-tripeptide amidase (AM3PA)
   1,6-anhydrous-N-Acetylmuramyl-tripeptide + H2O => L-alanine-D-glutamate-meso-2,6-diaminoheptanedioate + 1,6-anhydrous-N-Acetylmuramate  (cytosol)

12. 1,6-anhydrous-N-Acetylmuramate kinase (ANHMK)
   1,6-anhydrous-N-Acetylmuramate + ATP + H2O => N-acetylmuramate 6-phosphate + ADP + H+  (cytosol)
   Genes: WP_074261915.1

Genes: WP_074259216.1, WP_074258446.1, WP_074259426.1, WP_074261428.1, WP_074261429.1, WP_074261870.1, WP_074261869.1, WP_074259037.1, WP_074260186.1, WP_074261915.1, WP_074258474.1, WP_084183542.1